# inclusion body myopathy with early-onset Paget disease of bone with or without frontotemporal dementia 2

Organism: Mus musculus
Source: Rat Genome Database disease ontology annotations
Evidence codes: ISO sequence orthology

An inclusion body myopathy with Paget disease of bone and frontotemporal dementia that has material basis in heterozygous mutation in HNRPA2B1 on 7p15.2.

Genes annotated directly (1):
- Hnrnpa2b1 (heterogeneous nuclear ribonucleoprotein A2/B1): ISO from OMIM; ISO from ClinVar PMID:16199547

Identifier: DOID:0111384
Synonyms: IBMPFD2; Inclusion Body Myopathy with Early-Onset Paget Disease with or without Frontotemporal Dementia 2; MSP2; multisystem proteinopathy 2
Parent terms: is a autosomal dominant disease; is a inclusion body myopathy with Paget disease of bone and frontotemporal dementia
